# Proteasome - Chrysemys picta (western painted turtle)
KEGG pathway cpic03050
Organism: Chrysemys picta (western painted turtle) (Eukaryotes > Animals > Reptiles > Testudines)
Derived from the reference map by orthology, which does not show that the pathway is active here.
Class: Genetic Information Processing > Folding, sorting and degradation

## Genes
- PSMA1 (101947075): proteasome subunit alpha type-1 isoform X1 [K02725; EC 3.4.25.1]
- PSMA2 (101948842): 20S proteasome subunit alpha 2 [K02726; EC 3.4.25.1]
- PSMA3 (101939275): 20S proteasome subunit alpha 7 [K02727; EC 3.4.25.1]
- PSMA4 (101951428): 20S proteasome subunit alpha 3 [K02728; EC 3.4.25.1]
- PSMA5 (101938969): 20S proteasome subunit alpha 5 [K02729; EC 3.4.25.1]
- 101940110: 20S proteasome subunit alpha 1 [K02730; EC 3.4.25.1]
- PSMA6 (101950835): 20S proteasome subunit alpha 1 [K02730; EC 3.4.25.1]
- PSMA8 (101952521): proteasome subunit alpha-type 8 isoform X1 [K02731; EC 3.4.25.1]
- PSMA7 (101953347): proteasome subunit alpha type-7 [K02731; EC 3.4.25.1]
- PSMB1 (101950106): 20S proteasome subunit beta 6 [K02732; EC 3.4.25.1]
- PSMB2 (101948050): 20S proteasome subunit beta 4 [K02734; EC 3.4.25.1]
- PSMB3 (101949336): 20S proteasome subunit beta 3 [K02735; EC 3.4.25.1]
- PSMB4 (101938287): 20S proteasome subunit beta 7 [K02736; EC 3.4.25.1]
- PSMB5 (101934318): 20S proteasome subunit beta 5 [K02737; EC 3.4.25.1]
- PSMB6 (101948038): 20S proteasome subunit beta 1 [K02738; EC 3.4.25.1]
- PSMB7 (101937103): 20S proteasome subunit beta 2 [K02739; EC 3.4.25.1]
- PSMB8 (101952518): 20S proteasome subunit beta 8 [K02740; EC 3.4.25.1]
- PSMB9 (101942623): 20S proteasome subunit beta 9 [K02741; EC 3.4.25.1]
- PSMB9 (101953067): 20S proteasome subunit beta 9 [K02741; EC 3.4.25.1]
- PSMD2 (101939491): 26S proteasome regulatory subunit N1 [K03028]
- PSMD4 (101940824): 26S proteasome regulatory subunit N10 [K03029]
- PSMD14 (101952901): 26S proteasome regulatory subunit N11 [K03030]
- PSMD8 (101933937): 26S proteasome regulatory subunit N12 [K03031]
- PSMD1 (101938557): 26S proteasome regulatory subunit N2 [K03032]
- PSMD3 (101953036): 26S proteasome regulatory subunit N3 [K03033]
- PSMD12 (101949963): 26S proteasome regulatory subunit N5 [K03035]
- PSMD11 (101931438): 26S proteasome regulatory subunit N6 [K03036]
- PSMD6 (101934898): 26S proteasome regulatory subunit N7 [K03037]
- PSMD7 (101946169): 26S proteasome regulatory subunit N8 [K03038]
- PSMD13 (101934042): 26S proteasome regulatory subunit N9 [K03039]
- PSMC2 (101939967): 26S proteasome regulatory subunit T1 [K03061]
- PSMC1 (101935602): 26S proteasome regulatory subunit T2 [K03062]
- PSMC4 (101934043): 26S proteasome regulatory subunit T3 [K03063]
- PSMC6 (101950759): 26S proteasome regulatory subunit T4 [K03064]
- PSMC3 (101948061): 26S proteasome regulatory subunit T5 [K03065]
- PSMC5 (101939629): 26S proteasome regulatory subunit T6 [K03066]
- IFNG (101934164): interferon gamma [K04687]
- ADRM1 (101951539): 26S proteasome regulatory subunit N13 [K06691]
- PSMD9 (101937643): 26S proteasome regulatory subunit N4 [K06693]
- PSME1 (101951951): proteasome activator subunit 1 (PA28 alpha) [K06696]
- PSME2 (101940901): proteasome activator subunit 2 (PA28 beta) [K06697]
- PSME3 (101947814): proteasome activator complex subunit 3 [K06698]
- PSME4 (101940690): proteasome activator subunit 4 [K06699]
- PSMF1 (101933364): proteasome inhibitor PI31 subunit [K06700]
- SEM1 (101940478): 26S proteasome complex subunit SEM1 isoform X1 [K10881]
- 101934044: 20S proteasome subunit beta 11 [K11598; EC 3.4.25.1]
- POMP (101943163): proteasome maturation protein [K11599]
